Organism: Clostridium chauvoei JF4335. Proteins placed by automatic annotation (unreviewed entries).

Sub-pathway: UMP from uracil
Step 1 of 1: uracil phosphoribosyltransferase (EC 2.4.2.9). Genes: upp (CCH01_23160, S6FC70)
  UMP + diphosphate = 5-phospho-alpha-D-ribose 1-diphosphate + uracil [RHEA:13017]

Sub-pathway: UMP from uridine
Step 1 of 1: uridine/cytidine kinase (EC 2.7.1.48). Genes: udk (CCH01_11550, S6F912)
  uridine + ATP = UMP + ADP + H(+) [RHEA:16825]
  cytidine + ATP = CMP + ADP + H(+) [RHEA:24674]

Pathway: UMP biosynthesis via salvage pathway (pyrimidine metabolism) in Clostridium chauvoei JF4335.
